Citrate cycle (TCA cycle) - Flammeovirgaceae bacterium
KEGG pathway fbt00020
Organism: Flammeovirgaceae bacterium (Prokaryotes > Bacteria > Bacteroidota > unclassified Flammeovirgaceae)
The steps and any description are KEGG's general ones. This genome's genes are matched to them by orthology.
Class: Metabolism > Carbohydrate metabolism

The citrate cycle (TCA cycle, Krebs cycle) is an important aerobic pathway for the final steps of the oxidation of carbohydrates and fatty acids. The cycle starts with acetyl-CoA, the activated form of acetate, derived from glycolysis and pyruvate oxidation for carbohydrates and from beta oxidation of fatty acids. The two-carbon acetyl group in acetyl-CoA is transferred to the four-carbon compound of oxaloacetate to form the six-carbon compound of citrate. In a series of reactions two carbons in citrate are oxidized to CO2 and the reaction pathway supplies NADH for use in the oxidative phosphorylation and other metabolic processes. The pathway also supplies important precursor metabolites including 2-oxoglutarate. At the end of the cycle the remaining four-carbon part is transformed back to oxaloacetate. According to the genome sequence data, many organisms seem to lack genes for the full cycle, but contain genes for specific segments.

## Citrate cycle (TCA cycle, Krebs cycle) (module M00009, complete in this genome)
Step 1: Acetyl-CoA + Oxaloacetate <=> Citrate. Citrate + CoA <=> Acetyl-CoA + H2O + Oxaloacetate (R00351, EC 2.3.3.1). Catalysed by citrate synthase: D770_01770.
Step 2: Citrate <=> Isocitrate. Citrate <=> cis-Aconitate + H2O (R01325, EC 4.2.1.3). Catalysed by aconitate hydratase: D770_26045. Then: Isocitrate <=> cis-Aconitate + H2O (R01900, EC 4.2.1.3). Catalysed by aconitate hydratase: D770_26045. Alternatively: Citrate <=> Isocitrate (R01324, EC 4.2.1.3). Catalysed by aconitate hydratase: D770_26045.
Step 3: Isocitrate => 2-Oxoglutarate. Isocitrate + NADP+ <=> Oxalosuccinate + NADPH + H+ (R01899, EC 1.1.1.42). Catalysed by isocitrate dehydrogenase: D770_08155. Then: Oxalosuccinate <=> 2-Oxoglutarate + CO2 (R00268, EC 1.1.1.42). Catalysed by isocitrate dehydrogenase: D770_08155. Alternatively: Isocitrate + NADP+ <=> 2-Oxoglutarate + CO2 + NADPH + H+ (R00267, EC 1.1.1.42). Catalysed by isocitrate dehydrogenase: D770_08155. Alternatively: Isocitrate + NAD+ <=> 2-Oxoglutarate + CO2 + NADH + H+ (R00709, EC 1.1.1.41). Catalysed by isocitrate dehydrogenase (NAD+): D770_12380.
Step 4: 2-Oxoglutarate + Enzyme N6-(lipoyl)lysine => [Dihydrolipoyllysine-residue succinyltransferase] S-succinyldihydrolipoyllysine. 2-Oxoglutarate + Thiamin diphosphate <=> 3-Carboxy-1-hydroxypropyl-ThPP + CO2 (R00621, EC 1.2.4.2). Catalysed by 2-oxoglutarate dehydrogenase E1 component: sucA (D770_11125). Then: 3-Carboxy-1-hydroxypropyl-ThPP + Enzyme N6-(lipoyl)lysine <=> [Dihydrolipoyllysine-residue succinyltransferase] S-succinyldihydrolipoyllysine + Thiamin diphosphate (R03316, EC 1.2.4.2). Catalysed by 2-oxoglutarate dehydrogenase E1 component: sucA. Alternatively: 2-Oxoglutarate + Enzyme N6-(lipoyl)lysine <=> [Dihydrolipoyllysine-residue succinyltransferase] S-succinyldihydrolipoyllysine + CO2 (R01700, EC 1.2.4.2). Catalysed by 2-oxoglutarate dehydrogenase E1 component: sucA.
Step 5: [Dihydrolipoyllysine-residue succinyltransferase] S-succinyldihydrolipoyllysine <=> Succinyl-CoA + Enzyme N6-(dihydrolipoyl)lysine. Succinyl-CoA + Enzyme N6-(dihydrolipoyl)lysine <=> CoA + [Dihydrolipoyllysine-residue succinyltransferase] S-succinyldihydrolipoyllysine (R02570, EC 2.3.1.61). Catalysed by 2-oxoglutarate dehydrogenase E2 component (dihydrolipoamide succinyltransferase): D770_06600, D770_11130.
Step 6: Enzyme N6-(dihydrolipoyl)lysine <=> Enzyme N6-(lipoyl)lysine. Enzyme N6-(dihydrolipoyl)lysine + NAD+ <=> Enzyme N6-(lipoyl)lysine + NADH + H+ (R07618, EC 1.8.1.4). Catalysed by dihydrolipoyl dehydrogenase: D770_09845, D770_11135.
Step 7: Succinyl-CoA <=> Succinate. ATP + Succinate + CoA <=> ADP + Orthophosphate + Succinyl-CoA (R00405, EC 6.2.1.5). Catalysed by succinyl-CoA synthetase alpha subunit: D770_10900; succinyl-CoA synthetase beta subunit: sucC (D770_04620).
Step 8: Succinate <=> Fumarate. Quinone + Succinate <=> Hydroquinone + Fumarate (R02164, EC 1.3.5.1). Catalysed by succinate dehydrogenase flavoprotein subunit: sdhA (D770_06670); succinate dehydrogenase iron-sulfur subunit: D770_06675; succinate dehydrogenase cytochrome b subunit: D770_06665.
Step 9: Fumarate <=> (S)-Malate. (S)-Malate <=> Fumarate + H2O (R01082, EC 4.2.1.2). Catalysed by fumarate hydratase, class II: D770_15950.
Step 10: (S)-Malate <=> Oxaloacetate. (S)-Malate + NAD+ <=> Oxaloacetate + NADH + H+ (R00342, EC 1.1.1.37). Catalysed by malate dehydrogenase: D770_25405.

## Pyruvate oxidation, pyruvate => acetyl-CoA (module M00307, complete in this genome)
Step 1: Pyruvate + Thiamin diphosphate => 2-(alpha-Hydroxyethyl)thiamine diphosphate. Pyruvate + Thiamin diphosphate <=> 2-(alpha-Hydroxyethyl)thiamine diphosphate + CO2 (R00014, EC 1.2.4.1). Catalysed by pyruvate dehydrogenase E1 component subunit alpha: D770_17720; pyruvate dehydrogenase E1 component subunit beta: D770_03730.
Step 2: 2-(alpha-Hydroxyethyl)thiamine diphosphate + Enzyme N6-(lipoyl)lysine <=> [Dihydrolipoyllysine-residue acetyltransferase] S-acetyldihydrolipoyllysine + Thiamin diphosphate (R03270, EC 1.2.4.1). Catalysed by pyruvate dehydrogenase E1 component subunit alpha: D770_17720; pyruvate dehydrogenase E1 component subunit beta: D770_03730.
Step 3: [Dihydrolipoyllysine-residue acetyltransferase] S-acetyldihydrolipoyllysine <=> Acetyl-CoA + Enzyme N6-(dihydrolipoyl)lysine. Acetyl-CoA + Enzyme N6-(dihydrolipoyl)lysine <=> CoA + [Dihydrolipoyllysine-residue acetyltransferase] S-acetyldihydrolipoyllysine (R02569, EC 2.3.1.12). Catalysed by pyruvate dehydrogenase E2 component (dihydrolipoyllysine-residue acetyltransferase): D770_09275.
- Alternative to steps 1-3: Pyruvate => Acetyl-CoA. Pyruvate + CoA + NAD+ <=> Acetyl-CoA + CO2 + NADH + H+ (R00209, EC 1.2.1.104). Catalysed by pyruvate dehydrogenase E1 component subunit alpha: D770_17720; pyruvate dehydrogenase E1 component subunit beta: D770_03730; dihydrolipoyl dehydrogenase: D770_09845, D770_11135; pyruvate dehydrogenase E2 component (dihydrolipoyllysine-residue acetyltransferase): D770_09275.
Step 4: Enzyme N6-(dihydrolipoyl)lysine <=> Enzyme N6-(lipoyl)lysine. Reaction R07618 (D770_09845, D770_11135), as in step 6 of module M00009.

## Further reactions
- Oxaloacetate => Phosphoenolpyruvate. ATP + Oxaloacetate <=> ADP + Phosphoenolpyruvate + CO2 (R00341, EC 4.1.1.49). Catalysed by phosphoenolpyruvate carboxykinase (ATP): D770_03515.
- Pyruvate => Oxaloacetate. ATP + Pyruvate + HCO3- <=> ADP + Orthophosphate + Oxaloacetate (R00344, EC 6.4.1.1). Catalysed by pyruvate carboxylase: D770_19580.

## Compounds on the reference map, across all species
Pyruvate; Acetyl-CoA; 2-Oxoglutarate; Oxaloacetate; Succinate; Thiamin diphosphate; Phosphoenolpyruvate; Succinyl-CoA; Fumarate; (S)-Malate; Citrate; Isocitrate; cis-Aconitate; 2-(alpha-Hydroxyethyl)thiamine diphosphate; Oxalosuccinate; 3-Carboxy-1-hydroxypropyl-ThPP; Enzyme N6-(lipoyl)lysine; Enzyme N6-(dihydrolipoyl)lysine; [Dihydrolipoyllysine-residue succinyltransferase] S-succinyldihydrolipoyllysine; [Dihydrolipoyllysine-residue acetyltransferase] S-acetyldihydrolipoyllysine

## Modules complete in this genome
- Citrate cycle, first carbon oxidation, oxaloacetate => 2-oxoglutarate (M00010)
- Citrate cycle, second carbon oxidation, 2-oxoglutarate => oxaloacetate (M00011)
- Gluconeogenesis, oxaloacetate => fructose-6P (M00003)
- Citrate cycle (TCA cycle, Krebs cycle) (M00009)
- Pyruvate oxidation, pyruvate => acetyl-CoA (M00307)

## Related pathways
- Glycolysis / Gluconeogenesis; Ascorbate and aldarate metabolism; Fatty acid biosynthesis; Fatty acid degradation; Oxidative phosphorylation; Arginine biosynthesis; Alanine, aspartate and glutamate metabolism; Valine, leucine and isoleucine degradation; Tyrosine metabolism; D-Amino acid metabolism; Glyoxylate and dicarboxylate metabolism
